MapMan bin: Protein modification > phosphorylation > CMGC protein kinase superfamily > CK-II protein kinase heterodimer > regulatory subunit beta
Species: Brassica napus
Database: MapMan bin assignment (PLAZA 5.0)
Identifier: 18.4.3.9.2
Parent bin: Protein modification > phosphorylation > CMGC protein kinase superfamily > CK-II protein kinase heterodimer

Genes assigned to this bin (19):
- C04p47740
- C04p05660
- A01p09700
- C01p11310
- C07p30800
- A03p50580
- A07p25040
- C03p29650
- A09p52530
- A04p14220
- C07p48900
- C07p30810
- A03p24860
- A05p04830
- C02p48350
- C06p26650
- A02p30790
- C08p35290
- A06p45280
